A KEGG organism pathway
Organism: Streptomyces leeuwenhoekii (Prokaryotes > Bacteria > Actinomycetota > Streptomyces)
The steps and any description are KEGG's general ones. This genome's genes are matched to them by orthology.

Reaction sequence 1
1) 3-Phospho-D-glycerate => 3-Phosphonooxypyruvate. 3-Phospho-D-glycerate + NAD+ <=> 3-Phosphonooxypyruvate + NADH + H+ (R01513, EC 1.1.1.95). Catalysed by D-3-phosphoglycerate dehydrogenase / 2-oxoglutarate reductase: sle_21440.
2) 3-Phosphonooxypyruvate => O-Phospho-L-serine. O-Phospho-L-serine + 2-Oxoglutarate <=> 3-Phosphonooxypyruvate + L-Glutamate (R04173, EC 2.6.1.52). Catalysed by phosphoserine aminotransferase: sle_39670.
3) O-Phospho-L-serine => L-Serine. O-Phospho-L-serine + H2O <=> L-Serine + Orthophosphate (R00582, EC 3.1.3.3). Catalysed by phosphoserine phosphatase: sle_53260.

Reaction sequence 2
1) 5-Amino-6-(1-D-ribitylamino)uracil => 5-Amino-5-(4-hydroxybenzyl)-6-(D-ribitylimino)-5,6-dihydrouracil. 5-Amino-6-(1-D-ribitylamino)uracil + L-Tyrosine + S-Adenosyl-L-methionine <=> 5-Amino-5-(4-hydroxybenzyl)-6-(D-ribitylimino)-5,6-dihydrouracil + Iminoglycine + L-Methionine + 5'-Deoxyadenosine (R12161, EC 2.5.1.147). Catalysed by FO synthase: sle_40200.
2) 5-Amino-5-(4-hydroxybenzyl)-6-(D-ribitylimino)-5,6-dihydrouracil => 7,8-Didemethyl-8-hydroxy-5-deazariboflavin. 5-Amino-5-(4-hydroxybenzyl)-6-(D-ribitylimino)-5,6-dihydrouracil + S-Adenosyl-L-methionine <=> 7,8-Didemethyl-8-hydroxy-5-deazariboflavin + Ammonia + L-Methionine + 5'-Deoxyadenosine (R12162, EC 4.3.1.32). Catalysed by FO synthase: sle_40200.
3) New starting compound: (2S)-2-Phospholactate => (2S)-Lactyl-2-diphospho-5'-guanosine. (2S)-2-Phospholactate + GTP <=> (2S)-Lactyl-2-diphospho-5'-guanosine + Diphosphate (R09397, EC 2.7.7.68). Catalysed by 2-phospho-L-lactate/phosphoenolpyruvate guanylyltransferase: sle_20990.
4) (2S)-Lactyl-2-diphospho-5'-guanosine + 7,8-Didemethyl-8-hydroxy-5-deazariboflavin => Coenzyme F420-0. 7,8-Didemethyl-8-hydroxy-5-deazariboflavin + (2S)-Lactyl-2-diphospho-5'-guanosine <=> Coenzyme F420-0 + GMP (R09398, EC 2.7.8.28). Catalysed by LPPG:FO 2-phospho-L-lactate transferase: sle_42450.
5) Coenzyme F420-0 => Coenzyme F420-1. Coenzyme F420-0 + GTP + L-Glutamate <=> Coenzyme F420-1 + GDP + Orthophosphate (R09399, EC 6.3.2.31). Catalysed by dehydro coenzyme F420 reductase / coenzyme F420-0:L-glutamate ligase / coenzyme F420-1:gamma-L-glutamate ligase: sle_42440.
6) Coenzyme F420-1 => Coenzyme F420. Coenzyme F420-1 + GTP + L-Glutamate <=> Coenzyme F420 + GDP + Orthophosphate (R09400, EC 6.3.2.34). Catalysed by dehydro coenzyme F420 reductase / coenzyme F420-0:L-glutamate ligase / coenzyme F420-1:gamma-L-glutamate ligase: sle_42440.

Reaction sequence 3 (genes listed for only part of it)
1) D-Ribulose 5-phosphate + Formaldehyde => D-arabino-Hex-3-ulose 6-phosphate. Reaction R05338. No gene is listed for this step.
2) D-arabino-Hex-3-ulose 6-phosphate <=> D-Fructose 6-phosphate (R05339, EC 5.3.1.27). Catalysed by 6-phospho-3-hexuloisomerase: sle_59920.
3) D-Fructose 6-phosphate => D-Fructose 1,6-bisphosphate. ATP + D-Fructose 6-phosphate <=> ADP + D-Fructose 1,6-bisphosphate (R00756, EC 2.7.1.11). Catalysed by ATP-dependent phosphofructokinase / diphosphate-dependent phosphofructokinase: sle_58830, sle_22320.
4) D-Fructose 1,6-bisphosphate <=> D-Glyceraldehyde 3-phosphate. D-Fructose 1,6-bisphosphate <=> Glycerone phosphate + D-Glyceraldehyde 3-phosphate (R01068, EC 4.1.2.13). Catalysed by fructose-bisphosphate aldolase, class II: sle_33810, sle_60620.

Further reactions
Glycine => L-Serine. 5,10-Methylenetetrahydrofolate + Glycine + H2O <=> Tetrahydrofolate + L-Serine (R00945, EC 2.1.2.1). Catalysed by glycine hydroxymethyltransferase: sle_22960, sle_28360, sle_21860.
2-Phospho-D-glycerate <=> Phosphoenolpyruvate. 2-Phospho-D-glycerate <=> Phosphoenolpyruvate + H2O (R00658, EC 4.2.1.11). Catalysed by enolase 1/2/3: sle_41810.
Phosphoenolpyruvate => Oxaloacetate. Orthophosphate + Oxaloacetate <=> H2O + Phosphoenolpyruvate + CO2 (R00345, EC 4.1.1.31). Catalysed by phosphoenolpyruvate carboxylase: sle_41520.
Oxaloacetate => (S)-Malate. (S)-Malate + NAD+ <=> Oxaloacetate + NADH + H+ (R00342, EC 1.1.1.37). Catalysed by malate dehydrogenase: sle_28550.
5,10-Methylenetetrahydromethanopterin => 5-Methyl-5,6,7,8-tetrahydromethanopterin. 5,10-Methylenetetrahydromethanopterin + Reduced coenzyme F420 <=> 5-Methyl-5,6,7,8-tetrahydromethanopterin + Coenzyme F420 (R04464, EC 1.5.98.2). Catalysed by 5,10-methylenetetrahydromethanopterin reductase: sle_06190, sle_10720.
Acetate <=> Acetyl phosphate. ATP + Acetate <=> ADP + Acetyl phosphate (R00315, EC 2.7.2.1). Catalysed by acetate kinase: sle_22340.
Acetyl phosphate <=> Acetyl-CoA. Acetyl-CoA + Orthophosphate <=> CoA + Acetyl phosphate (R00230, EC 2.3.1.8). Catalysed by phosphate acetyltransferase: sle_22330.
Acetate <=> Acetyl-CoA. ATP + Acetate + CoA <=> AMP + Diphosphate + Acetyl-CoA (R00235, EC 6.2.1.1). Catalysed by acetyl-CoA synthetase: sle_32800, sle_45910, sle_14820.
(2R)-3-Sulfolactate => 3-Sulfopyruvate. (2R)-3-Sulfolactate + NAD+ <=> 3-Sulfopyruvate + NADH + H+ (R07136, EC 1.1.1.337, 1.1.1.37). Catalysed by malate dehydrogenase: sle_28550; L-2-hydroxycarboxylate dehydrogenase (NAD+): sle_01170.
D-Fructose 1,6-bisphosphate => D-Fructose 6-phosphate. D-Fructose 1,6-bisphosphate + H2O <=> D-Fructose 6-phosphate + Orthophosphate (R00762, EC 3.1.3.11). Catalysed by fructose-1,6-bisphosphatase II: sle_26610.
L-Serine => 5,10-Methylenetetrahydromethanopterin. L-Serine + 5,6,7,8-Tetrahydromethanopterin <=> 5,10-Methylenetetrahydromethanopterin + Glycine + H2O (R09099, EC 2.1.2.1). Catalysed by glycine hydroxymethyltransferase: sle_22960, sle_28360, sle_21860.
2-Phospho-D-glycerate <=> 3-Phospho-D-glycerate (R01518, EC 5.4.2.11). Catalysed by 2,3-bisphosphoglycerate-dependent phosphoglycerate mutase: sle_38540.
Phosphoenolpyruvate => Enolpyruvoyl-2-diphospho-5'-guanosine. Phosphoenolpyruvate + GTP <=> Enolpyruvoyl-2-diphospho-5'-guanosine + Diphosphate (R12646, EC 2.7.7.105). Catalysed by 2-phospho-L-lactate/phosphoenolpyruvate guanylyltransferase: sle_20990.
Enolpyruvoyl-2-diphospho-5'-guanosine + 7,8-Didemethyl-8-hydroxy-5-deazariboflavin => Dehydro coenzyme F420-0. Enolpyruvoyl-2-diphospho-5'-guanosine + 7,8-Didemethyl-8-hydroxy-5-deazariboflavin <=> GMP + Dehydro coenzyme F420-0 (R12648, EC 2.7.8.28). Catalysed by LPPG:FO 2-phospho-L-lactate transferase: sle_42450.
Dehydro coenzyme F420-0 => Coenzyme F420-0. Coenzyme F420-0 + FMN <=> Dehydro coenzyme F420-0 + Reduced FMN (R12720, EC 1.3.8.17). Catalysed by dehydro coenzyme F420 reductase / coenzyme F420-0:L-glutamate ligase / coenzyme F420-1:gamma-L-glutamate ligase: sle_42440.
S-(Hydroxymethyl)glutathione => S-Formylglutathione. S-(Hydroxymethyl)glutathione + NAD+ <=> S-Formylglutathione + NADH + H+ (R06983, EC 1.1.1.284). Catalysed by S-(hydroxymethyl)glutathione dehydrogenase / alcohol dehydrogenase: sle_54110.

This pathway is Methane metabolism - Streptomyces leeuwenhoekii.
KEGG pathway sle00680
Class: Metabolism > Energy metabolism

Modules complete in this genome
Serine biosynthesis, glycerate-3P => serine (M00020)
